IMP biosynthesis via salvage pathway in Sinanaerobacter chloroacetimidivorans

Class: Purine metabolism. Proteins placed by automatic annotation (unreviewed entries).

Sub-pathway: IMP from hypoxanthine
Step 1 of 1: hypoxanthine phosphoribosyltransferase (EC 2.4.2.8). Genes: hpt (KCX82_04490, A0A8J7W0V0)
  IMP + diphosphate = hypoxanthine + 5-phospho-alpha-D-ribose 1-diphosphate [RHEA:17973]
  GMP + diphosphate = guanine + 5-phospho-alpha-D-ribose 1-diphosphate [RHEA:25424]
